DNA replication - Aeromonas rivuli
KEGG pathway ariv03030
Organism: Aeromonas rivuli (Prokaryotes > Bacteria > other Gammaproteobacteria > Aeromonas)
The steps and any description are KEGG's general ones. This genome's genes are matched to them by orthology.
Class: Genetic Information Processing > Replication and repair

A complex network of interacting proteins and enzymes is required for DNA replication. Generally, DNA replication follows a multistep enzymatic pathway. At the DNA replication fork, a DNA helicase (DnaB or MCM complex) precedes the DNA synthetic machinery and unwinds the duplex parental DNA in cooperation with the SSB or RPA. On the leading strand, replication occurs continuously in a 5 to 3 direction, whereas on the lagging strand, DNA replication occurs discontinuously by synthesis and joining of short Okazaki fragments. In prokaryotes, the leading strand replication apparatus consists of a DNA polymerase (pol III core), a sliding clamp (beta), and a clamp loader (gamma delta complex). The DNA primase (DnaG) is needed to form RNA primers. Normally, during replication of the lagging-strand DNA template, an RNA primer is removed either by an RNase H or by the 5 to 3 exonuclease activity of DNA pol I, and the DNA ligase joins the Okazaki fragments. In eukaryotes, three DNA polymerases (alpha, delta, and epsilon) have been identified. DNA primase forms a permanent complex with DNA polymerase alpha. PCNA and RFC function as a clamp and a clamp loader. FEN 1 and RNase H1 remove the RNA from the Okazaki fragments and DNA ligase I joins the DNA.

Genes:
* dnaQ (KYK33_07680): DNA polymerase III subunit epsilon [K02342; EC 2.7.7.7]
* KYK33_11500: 3'-5' exonuclease [K02342; EC 2.7.7.7]
* dnaE (KYK33_14790): DNA polymerase III subunit alpha [K02337; EC 2.7.7.7]
* dnaX (KYK33_10680): DNA polymerase III subunit gamma/tau [K02343; EC 2.7.7.7]
* holB (KYK33_10290): DNA polymerase III subunit delta' [K02341; EC 2.7.7.7]
* holA (KYK33_15770): DNA polymerase III subunit delta [K02340; EC 2.7.7.7]
* KYK33_17050: DNA polymerase III subunit psi [K02344; EC 2.7.7.7]
* KYK33_03295: DNA polymerase III subunit chi [K02339; EC 2.7.7.7]
* dnaN (KYK33_00010): DNA polymerase III subunit beta [K02338; EC 2.7.7.7]
* dnaB (KYK33_15955): replicative DNA helicase [K02314; EC 5.6.2.3]
* dnaG (KYK33_16580): DNA primase [K02316; EC 2.7.7.101]
* KYK33_01915: single-stranded DNA-binding protein [K03111]
* rnhA (KYK33_07675): ribonuclease HI [K03469; EC 3.1.26.4]
* rnhB (KYK33_14795): ribonuclease HII [K03470; EC 3.1.26.4]
* polA (KYK33_19240): DNA polymerase I [K02335; EC 2.7.7.7]
* ligA (KYK33_14620): NAD-dependent DNA ligase LigA [K01972; EC 6.5.1.2]
